L-threonine biosynthesis in Exilibacterium tricleocarpae

Class: Amino-acid biosynthesis. Proteins placed by automatic annotation (unreviewed entries).

Sub-pathway: L-threonine from L-aspartate
Step 1 of 5: aspartate kinase (EC 2.7.2.4). Genes: FKG94_03350 (A0A545U6Z7)
  L-aspartate + ATP = 4-phospho-L-aspartate + ADP [RHEA:23776]
Step 2 of 5: aspartate-semialdehyde dehydrogenase (EC 1.2.1.11). Genes: asd (FKG94_25305, A0A545SRT9), asd (FKG94_25300, A0A545SRU6)
  L-aspartate 4-semialdehyde + phosphate + NADP(+) = 4-phospho-L-aspartate + NADPH + H(+) [RHEA:24284]
Step 3 of 5: homoserine dehydrogenase (EC 1.1.1.3). Genes: FKG94_11690 (A0A545TN94)
  L-homoserine + NAD(+) = L-aspartate 4-semialdehyde + NADH + H(+) [RHEA:15757]
Step 5 of 5: threonine synthase (EC 4.2.3.1). Genes: FKG94_11695 (A0A545TNA5)
  O-phospho-L-homoserine + H2O = L-threonine + phosphate [RHEA:10840]
